L-leucine biosynthesis in Nakamurella multipartita DSM 44233

Class: Amino-acid biosynthesis. Proteins placed by automatic annotation (unreviewed entries).

Sub-pathway: L-leucine from 3-methyl-2-oxobutanoate
Step 1 of 4: 2-isopropylmalate synthase (EC 2.3.3.13). Genes: leuA (Namu_0690, C8X8C8)
  3-methyl-2-oxobutanoate + acetyl-CoA + H2O = (2S)-2-isopropylmalate + CoA + H(+) [RHEA:21524]
Step 2 of 4: 3-isopropylmalate dehydratase (EC 4.2.1.33). Genes: leuC (Namu_1478, C8XEL9), leuD (Namu_1479, C8XEM0)
  (2R,3S)-3-isopropylmalate = (2S)-2-isopropylmalate [RHEA:32287]
Step 3 of 4: 3-isopropylmalate dehydrogenase (EC 1.1.1.85). Genes: leuB (Namu_1472, C8XEL3)
  (2R,3S)-3-isopropylmalate + NAD(+) = 4-methyl-2-oxopentanoate + CO2 + NADH [RHEA:32271]
Step 4 of 4: branched-chain-amino-acid transaminase (EC 2.6.1.42). Genes: Namu_1869 (C8XH52)
  L-isoleucine + 2-oxoglutarate = (S)-3-methyl-2-oxopentanoate + L-glutamate [RHEA:24801]
  L-leucine + 2-oxoglutarate = 4-methyl-2-oxopentanoate + L-glutamate [RHEA:18321]
  L-valine + 2-oxoglutarate = 3-methyl-2-oxobutanoate + L-glutamate [RHEA:24813]
